Organism: Microvenator marinus V1718, genome GCF_007993755.1 (Myxococcota); 10 of 18 orthologous groups of one pathway present.

- Pgi, Glucose-6-phosphate isomerase (COG0166; EC 5.3.1.9): FRD01_RS17940 (WP_249755721.1, 532 aa)
  alpha-D-glucose 6-phosphate = beta-D-fructose 6-phosphate
- PfkA, 6-phosphofructokinase, ATP- or PPi-dependent (COG0205; EC 2.7.1.11;EC 2.7.1.90): FRD01_RS07180 (WP_146958711.1, 426 aa), FRD01_RS19480 (WP_146962607.1, 355 aa)
  beta-D-fructose 6-phosphate + ATP = beta-D-fructose 1,6-bisphosphate + ADP + H(+); beta-D-fructose 6-phosphate + diphosphate = beta-D-fructose 1,6-bisphosphate + phosphate + H(+)
- RbsK, 6-phosphofructokinase, ribokinase family (COG0524; EC 2.7.1.11): FRD01_RS01320 (WP_249755913.1, 298 aa), FRD01_RS01640 (WP_146957026.1, 308 aa), FRD01_RS20010 (WP_146962710.1, 336 aa)
  beta-D-fructose 6-phosphate + ATP = beta-D-fructose 1,6-bisphosphate + ADP + H(+)
- FbaB, Fructose bisphosphate aldolase, class IA (COG1830; EC 4.1.2.13): FRD01_RS08180 (WP_146958905.1, 357 aa)
  beta-D-fructose 1,6-bisphosphate = D-glyceraldehyde 3-phosphate + dihydroxyacetone phosphate
- TpiA, Triosephosphate isomerase (COG0149; EC 5.3.1.1): FRD01_RS10665 (WP_146959442.1, 251 aa)
  D-glyceraldehyde 3-phosphate = dihydroxyacetone phosphate
- GapA, Glyceraldehyde-3-phosphate dehydrogenase (COG0057; EC 1.2.1.12): FRD01_RS12990 (WP_146960280.1, 348 aa), FRD01_RS13570 (WP_146960498.1, 335 aa)
  D-glyceraldehyde 3-phosphate + phosphate + NAD(+) = (2R)-3-phospho-glyceroyl phosphate + NADH + H(+)
- Pgk, 3-phosphoglycerate kinase (COG0126; EC 2.7.2.3): FRD01_RS13575 (WP_146960500.1, 405 aa)
  (2R)-3-phosphoglycerate + ATP = (2R)-3-phospho-glyceroyl phosphate + ADP
- GpmI, Phosphoglycerate mutase, BPG-independent (COG0696; EC 5.4.2.12): FRD01_RS07405 (WP_146958755.1, 552 aa)
  (2R)-2-phosphoglycerate = (2R)-3-phosphoglycerate
- Eno, Enolase (COG0148; EC 4.2.1.11): FRD01_RS01265 (WP_146956895.1, 429 aa)
  (2R)-2-phosphoglycerate = phosphoenolpyruvate + H2O
- PykF, Pyruvate kinase (COG0469; EC 2.7.1.40): FRD01_RS02345 (WP_146957279.1, 478 aa)
  pyruvate + ATP = phosphoenolpyruvate + ADP + H(+)
Not found in this genome: Glk (COG0837), Hxk (COG5026), OxdD (COG2140), Pfk2 (COG4809), Fba (COG0191), Fba1 (COG3588), GpmA (COG0588), ApgM (COG3635)

Pathway or system: Glycolysis.
